L-proline biosynthesis in Xenorhabdus beddingii

Class: Amino-acid biosynthesis. Proteins placed by automatic annotation (unreviewed entries).

Sub-pathway: L-glutamate 5-semialdehyde from L-glutamate
Step 1 of 2: glutamate 5-kinase (EC 2.7.2.11). Genes: proB (Xbed_00977, A0A1Y2SSU6)
  L-glutamate + ATP = L-glutamyl 5-phosphate + ADP [RHEA:14877]
Step 2 of 2: glutamate-5-semialdehyde dehydrogenase (EC 1.2.1.41). Genes: proA (Xbed_00976, A0A1Y2SPI6)
  L-glutamate 5-semialdehyde + phosphate + NADP(+) = L-glutamyl 5-phosphate + NADPH + H(+) [RHEA:19541]

Sub-pathway: L-proline from L-glutamate 5-semialdehyde
Step 1 of 1: pyrroline-5-carboxylate reductase (EC 1.5.1.2). Genes: proC (Xbed_01017, A0A1Y2SPL8)
  L-proline + NADP(+) = (S)-1-pyrroline-5-carboxylate + NADPH + 2 H(+) [RHEA:14109]
  L-proline + NAD(+) = (S)-1-pyrroline-5-carboxylate + NADH + 2 H(+) [RHEA:14105]
